# Flagellar assembly - Rahnella inusitata
KEGG pathway riu02040
Organism: Rahnella inusitata (Prokaryotes > Bacteria > Enterobacteria > Rahnella)
Projected from a reference pathway through KEGG orthologs, so not all of it need apply to this organism.
Class: Cellular Processes > Cell motility

Genes:
  fliE (I2123_11265): flagellar hook-basal body complex protein FliE [K02408]
  fliF (I2123_11260): flagellar M-ring protein FliF [K02409]
  fliG (I2123_11255): flagellar motor switch protein FliG [K02410]
  fliH (I2123_11250): flagellar assembly protein FliH [K02411]
  fliI (I2123_11245): flagellum-specific ATP synthase FliI [K02412; EC 7.4.2.8]
  fliJ (I2123_11240): flagella biosynthesis chaperone FliJ [K02413]
  I2123_11235: flagellar hook-length control protein FliK [K02414]
  fliL (I2123_11230): flagellar basal body-associated protein FliL [K02415]
  fliM (I2123_11225): flagellar motor switch protein FliM [K02416]
  fliN (I2123_11220): flagellar motor switch protein FliN [K02417]
  fliO (I2123_11215): flagellar biosynthetic protein FliO [K02418]
  fliP (I2123_11210): flagellar type III secretion system pore protein FliP [K02419]
  fliQ (I2123_11205): flagellar biosynthesis protein FliQ [K02420]
  fliR (I2123_11200): flagellar type III secretion system protein FliR [K02421]
  I2123_14805: flagellar protein FlhE [K03516]
  flhA (I2123_14810): flagellar biosynthesis protein FlhA [K02400]
  flhB (I2123_14815): flagellar type III secretion system protein FlhB [K02401]
  flgA (I2123_10960): flagellar basal body P-ring formation protein FlgA [K02386]
  flgB (I2123_10965): flagellar basal body rod protein FlgB [K02387]
  flgC (I2123_10970): flagellar basal body rod protein FlgC [K02388]
  flgD (I2123_10975): flagellar hook assembly protein FlgD [K02389]
  flgE (I2123_10980): flagellar hook protein FlgE [K02390]
  I2123_10985: flagellar basal body rod protein FlgF [K02391]
  flgG (I2123_10990): flagellar basal-body rod protein FlgG [K02392]
  flgH (I2123_10995): flagellar basal body L-ring protein FlgH [K02393]
  I2123_11000: flagellar basal body P-ring protein FlgI [K02394]
  flgJ (I2123_11005): flagellar assembly peptidoglycan hydrolase FlgJ [K02395]
  flgK (I2123_11010): flagellar hook-associated protein FlgK [K02396]
  flgL (I2123_11015): flagellar hook-associated protein FlgL [K02397]
  I2123_11340: FliC/FljB family flagellin [K02406]
  fliD (I2123_11335): flagellar filament capping protein FliD [K02407]
  fliS (I2123_11330): flagellar export chaperone FliS [K02422]
  fliT (I2123_11325): flagella biosynthesis regulatory protein FliT [K02423]
  motA (I2123_14910): flagellar motor stator protein MotA [K02556]
  motB (I2123_14905): flagellar motor protein MotB [K02557]
  flgM (I2123_10955): anti-sigma-28 factor FlgM [K02398]
  flgN (I2123_10950): flagellar export chaperone FlgN [K02399]
  tcyJ (I2123_11360): cystine ABC transporter substrate-binding protein [K02424]
  fliZ (I2123_11350): flagella biosynthesis regulatory protein FliZ [K02425]
  rpoD (I2123_05040): RNA polymerase sigma factor RpoD [K03086]
  flhD (I2123_14920): flagellar transcriptional regulator FlhD [K02403]
  flhC (I2123_14915): flagellar transcriptional regulator FlhC [K02402]
  rpoN (I2123_21445): RNA polymerase factor sigma-54 [K03092]
  I2123_11345: RNA polymerase sigma factor FliA [K02405]
